Organism: Candidatus Cryosericum odellii. Proteins placed by automatic annotation (unreviewed entries).

Member: glycerol-3-phosphate dehydrogenase [NAD(P)(+)] (EC 1.1.1.94); glycerol-3-phosphate dehydrogenase (NAD(+)) (EC 1.1.1.8). Genes: gpsA (SMC6_04750, A0A398DAH9)
  sn-glycerol 3-phosphate + NAD(+) = dihydroxyacetone phosphate + NADH + H(+) [RHEA:11092]
  sn-glycerol 3-phosphate + NADP(+) = dihydroxyacetone phosphate + NADPH + H(+) [RHEA:11096]

Pathway: glycerophospholipid metabolism (membrane lipid metabolism) in Candidatus Cryosericum odellii.
